Organism: Capnocytophaga ochracea DSM 7271. Proteins placed by automatic annotation (unreviewed entries).

Sub-pathway: protoheme from protoporphyrin-IX
Step 1 of 1: protoporphyrin ferrochelatase (EC 4.98.1.1); coproporphyrin ferrochelatase (EC 4.99.1.9). Genes: hemH (Coch_1333, C7M5S0)
  heme b + 2 H(+) = protoporphyrin IX + Fe(2+) [RHEA:22584]
  Fe-coproporphyrin III + 2 H(+) = coproporphyrin III + Fe(2+) [RHEA:49572]

Pathway: protoheme biosynthesis (porphyrin-containing compound metabolism) in Capnocytophaga ochracea DSM 7271.
